# Riboflavin metabolism - Geobacter sulfurreducens PCA
KEGG pathway gsu00740
Organism: Geobacter sulfurreducens PCA (Prokaryotes > Bacteria > Thermodesulfobacteriota > Geobacter)
Genes are placed on KEGG's reference pathway by orthology. The organism may not use every step.
Class: Metabolism > Metabolism of cofactors and vitamins

Riboflavin biosynthesis, plants and bacteria, GTP => riboflavin/FMN/FAD (module M00125, partly present):
Step 1: GTP => 2,5-Diamino-6-(5-phospho-D-ribosylamino)pyrimidin-4(3H)-one. GTP + 4 H2O <=> Formate + 2,5-Diamino-6-(5-phospho-D-ribosylamino)pyrimidin-4(3H)-one + 2 Orthophosphate (R00425, EC 3.5.4.25). Catalysed by 3,4-dihydroxy 2-butanone 4-phosphate synthase / GTP cyclohydrolase II: ribA (GSU1690).
Step 2: 2,5-Diamino-6-(5-phospho-D-ribosylamino)pyrimidin-4(3H)-one => 5-Amino-6-(5'-phosphoribosylamino)uracil. 2,5-Diamino-6-(5-phospho-D-ribosylamino)pyrimidin-4(3H)-one + H2O <=> 5-Amino-6-(5'-phosphoribosylamino)uracil + Ammonia (R03459, EC 3.5.4.26). Catalysed by diaminohydroxyphosphoribosylaminopyrimidine deaminase / 5-amino-6-(5-phosphoribosylamino)uracil reductase: ribD (GSU1688).
Step 3: 5-Amino-6-(5'-phosphoribosylamino)uracil => 5-Amino-6-(5'-phospho-D-ribitylamino)uracil. 5-Amino-6-(5'-phospho-D-ribitylamino)uracil + NADP+ <=> 5-Amino-6-(5'-phosphoribosylamino)uracil + NADPH + H+ (R03458, EC 1.1.1.193). Catalysed by diaminohydroxyphosphoribosylaminopyrimidine deaminase / 5-amino-6-(5-phosphoribosylamino)uracil reductase: ribD.
Step 4: 5-Amino-6-(5'-phospho-D-ribitylamino)uracil => 5-Amino-6-(1-D-ribitylamino)uracil. Reaction R07280. No gene is listed for this step.
Step 5: New starting compound: D-Ribulose 5-phosphate => L-3,4-Dihydroxybutan-2-one 4-phosphate. D-Ribulose 5-phosphate <=> L-3,4-Dihydroxybutan-2-one 4-phosphate + Formate (R07281, EC 4.1.99.12). Catalysed by 3,4-dihydroxy 2-butanone 4-phosphate synthase / GTP cyclohydrolase II: ribA.
Step 6: 5-Amino-6-(1-D-ribitylamino)uracil + L-3,4-Dihydroxybutan-2-one 4-phosphate => 6,7-Dimethyl-8-(D-ribityl)lumazine. 5-Amino-6-(1-D-ribitylamino)uracil + L-3,4-Dihydroxybutan-2-one 4-phosphate <=> 6,7-Dimethyl-8-(D-ribityl)lumazine + 2 H2O + Orthophosphate (R04457, EC 2.5.1.78). Catalysed by 6,7-dimethyl-8-ribityllumazine synthase: ribH (GSU1691).
Step 7: 6,7-Dimethyl-8-(D-ribityl)lumazine => Riboflavin. 2 6,7-Dimethyl-8-(D-ribityl)lumazine <=> Riboflavin + 5-Amino-6-(1-D-ribitylamino)uracil (R00066, EC 2.5.1.9). Catalysed by riboflavin synthase: ribE (GSU1689).
Step 8: Riboflavin => FMN. ATP + Riboflavin <=> ADP + FMN (R00549, EC 2.7.1.26). Catalysed by riboflavin kinase / FMN adenylyltransferase: ribF (GSU1487).
Step 9: FMN => FAD. ATP + FMN <=> Diphosphate + FAD (R00161, EC 2.7.7.2). Catalysed by riboflavin kinase / FMN adenylyltransferase: ribF.

Further reactions:
* Dimethylallyl phosphate + Reduced FMN => Prenylated FMNH2. Dimethylallyl phosphate + Reduced FMN <=> Prenylated FMNH2 + Orthophosphate (R11225, EC 2.5.1.129). Catalysed by flavin prenyltransferase: GSU0440.
* Dimethylallyl diphosphate => Dimethylallyl phosphate. Dimethylallyl diphosphate + H2O <=> Dimethylallyl phosphate + Orthophosphate (R12896, EC 3.6.1.-). Catalysed by ADP-ribose diphosphatase: nudF (GSU3354).

Compounds on the reference map, across all species:
FAD; GTP; FMN; D-Ribulose 5-phosphate; Dimethylallyl diphosphate; Riboflavin; Ribitol; Reduced riboflavin; 5-Amino-6-(5'-phosphoribosylamino)uracil; 2,5-Diamino-6-(5-phospho-D-ribosylamino)pyrimidin-4(3H)-one; FADH2; Prenol; Lumichrome; Reduced FMN; Dimethylbenzimidazole; 6,7-Dimethyl-8-(D-ribityl)lumazine; 5-Amino-6-(5'-phospho-D-ribitylamino)uracil; 5-Amino-6-(1-D-ribitylamino)uracil; 7-Hydroxy-6-methyl-8-ribityllumazine; L-3,4-Dihydroxybutan-2-one 4-phosphate; 2-Amino-5-formylamino-6-(5-phospho-D-ribosylamino)pyrimidin-4(3H)-one; 2,5-Diamino-6-(5-phospho-D-ribitylamino)pyrimidin-4(3H)-one; Dimethylallyl phosphate; Prenylated FMNH2

Related pathways:
* Pentose phosphate pathway; Pentose and glucuronate interconversions; Purine metabolism; Porphyrin metabolism; Terpenoid backbone biosynthesis
